Organism: Aceticella autotrophica 3443-3Ac, genome GCF_017357865.1 (Clostridia); 6 of 13 orthologous groups of one pathway present.

- PanB, Ketopantoate hydroxymethyltransferase (COG0413; EC 2.1.2.11): ACETAC_RS08500 (WP_284679584.1, 274 aa)
- PanD, Aspartate 1-decarboxylase (COG0853; EC 4.1.1.11): ACETAC_RS08510 (WP_284679586.1, 115 aa)
- PanC, Pantothenate synthetase (pantoate--beta-alanine ligase, AMP-forming) (COG0414; EC 6.3.2.1): ACETAC_RS08505 (WP_284679585.1, 283 aa)
- CoaBC, Phosphopantothenoylcysteine synthetase (COG0452; EC 4.1.1.36;EC 6.3.2.5): ACETAC_RS07185 (WP_284679356.1, 398 aa)
- CoaD, Phosphopantetheine adenylyltransferase (COG0669; EC 2.7.7.3): ACETAC_RS07065 (WP_284679335.1, 158 aa)
- CoaE, Dephospho-CoA kinase (COG0237; EC 2.7.1.24): ACETAC_RS02970 (WP_284680580.1, 199 aa)
Not found in this genome: PanE (COG1893), GadA (COG0076), aPPS (COG1701), CoaA (COG1072), PanK (COG5146), PoK (COG1829), CAB4 (COG1019)

Pathway or system: Pantothenate/CoA biosynthesis.
